Biotin biosynthesis in Alcanivorax hongdengensis A-11-3

Class: Cofactor biosynthesis. Proteins placed by automatic annotation (unreviewed entries).

Sub-pathway: 7,8-diaminononanoate from 8-amino-7-oxononanoate (SAM route)
Step 1 of 1: adenosylmethionine--8-amino-7-oxononanoate transaminase (EC 2.6.1.62). Genes: bioA (A11A3_07048, L0WG08)
  (8S)-8-amino-7-oxononanoate + S-adenosyl-L-methionine = S-adenosyl-4-methylsulfanyl-2-oxobutanoate + (7R,8S)-7,8-diammoniononanoate [RHEA:16861]

Sub-pathway: biotin from 7,8-diaminononanoate
Step 1 of 2: dethiobiotin synthase (EC 6.3.3.3). Genes: bioD (A11A3_01300, L0WGU2)
  (7R,8S)-7,8-diammoniononanoate + CO2 + ATP = (4R,5S)-dethiobiotin + ADP + phosphate + 3 H(+) [RHEA:15805]
Step 2 of 2: biotin synthase (EC 2.8.1.6). Genes: bioB (A11A3_01320, L0WIU2)
  (4R,5S)-dethiobiotin + (sulfur carrier)-SH + 2 reduced [2Fe-2S]-[ferredoxin] + 2 S-adenosyl-L-methionine = (sulfur carrier)-H + biotin + 2 5'-deoxyadenosine + 2 L-methionine + 2 oxidized [2Fe-2S]-[ferredoxin] [RHEA:22060]

Not placed at a step:
Member: malonyl-[acyl-carrier protein] O-methyltransferase (EC 2.1.1.197). Genes: bioC (A11A3_01305, L0WH91)
  malonyl-[ACP] + S-adenosyl-L-methionine = malonyl-[ACP] methyl ester + S-adenosyl-L-homocysteine [RHEA:17105]
Member: 8-amino-7-oxononanoate synthase (EC 2.3.1.47). Genes: bioF (A11A3_01315, L0WGE4)
  6-carboxyhexanoyl-[ACP] + L-alanine + H(+) = (8S)-8-amino-7-oxononanoate + holo-[ACP] + CO2 [RHEA:42288]
Member: pimeloyl-[acyl-carrier protein] methyl ester esterase (EC 3.1.1.85). Genes: bioH (A11A3_01310, L0WJS5)
  6-carboxyhexanoyl-[ACP] methyl ester + H2O = 6-carboxyhexanoyl-[ACP] + methanol + H(+) [RHEA:42700]
